Gut microbiome atlas model msp_0680c: Glyoxylate and dicarboxylate metabolism
Organism: Muribaculaceae bacterium sp8 (metagenomic species pangenome msp_0680c)
9 reactions.
The model file names no subsystems; reactions are grouped by the subsystem or pathway that their identifiers have in BiGG, VMH, KEGG or MetaCyc, so a group may be only a fragment of its pathway.

1. 4-Hydroxy-2-oxoglutarate glyoxylate-lyase (rxn00328), EC 4.1.3.16, 4.1.1.3, 4.1.2.14
   4-Hydroxy-2-oxoglutarate → Pyruvate + Glyoxalate  (cytosol)

2. Glycolate:NADP+ oxidoreductase (rxn00324), EC 1.1.1.79, 1.1.1.26
   NADPH + Glyoxalate + H+ → NADP + Glycolate  (cytosol)

3. (S)-2-Hydroxy-acid:oxygen 2-oxidoreductase (rxn00333), EC 1.1.3.15
   O2 + Glycolate → H2O2 + Glyoxalate  (cytosol)

4. 10-Formyltetrahydrofolate amidohydrolase (rxn00691), EC 3.5.1.10
   H2O + 10-Formyltetrahydrofolate → Formate + H+ + Tetrahydrofolate  (cytosol)

5. Formate:NAD+ oxidoreductase (rxn00371), EC 1.2.1.2
   NAD + Formate → NADH + CO2  (cytosol)

6. glycine synthase (rxn00908), EC 2.1.2.10
   NAD + Glycine + Tetrahydrofolate ⇌ NADH + CO2 + NH3 + 5-10-Methylenetetrahydrofolate  (cytosol)

7. glycolaldehyde:NAD+ oxidoreductase (rxn00979), EC 1.2.1.21
   H2O + NAD + Glycolaldehyde → NADH + 2 H+ + Glycolate  (cytosol)

8. 2-Phosphoglycolate phosphohydrolase (rxn00980), EC 3.1.3.18
   H2O + 2-Phosphoglycolate → Phosphate + H+ + Glycolate  (cytosol)

9. L-Glutamate:ferredoxin oxidoreductase (transaminating) (rxn12822), EC 1.4.7.1
   2-Oxoglutarate + L-Glutamine + 2 H+ + 2 Reducedferredoxin → 2 L-Glutamate + 2 Oxidizedferredoxin  (cytosol)